Organism: Paracoccus isoporae. Proteins placed by automatic annotation (unreviewed entries).

Member: L-rhamnose mutarotase (EC 5.1.3.32). Genes: rhaM (SAMN05421538_103259, A0A1G6ZGS8)
  alpha-L-rhamnose = beta-L-rhamnose [RHEA:25584]

Pathway: L-rhamnose metabolism (carbohydrate metabolism) in Paracoccus isoporae.
